# Styrene degradation - Pseudomonas cremoricolorata
KEGG pathway psw00643
Organism: Pseudomonas cremoricolorata (Prokaryotes > Bacteria > other Gammaproteobacteria > Pseudomonas)
Genes are placed on KEGG's reference pathway by orthology. The organism may not use every step.
Class: Metabolism > Xenobiotics biodegradation and metabolism

[Reactions]
  Homogentisate => 4-Maleylacetoacetate. Homogentisate + Oxygen <=> 4-Maleylacetoacetate (R02519, EC 1.13.11.5). Catalysed by homogentisate 1,2-dioxygenase: LK03_09740.
  4-Maleylacetoacetate <=> 4-Fumarylacetoacetate (R03181, EC 5.2.1.2). Catalysed by maleylacetoacetate isomerase: LK03_09750.
  4-Fumarylacetoacetate => Fumarate + Acetoacetate. Acetoacetate + Fumarate <=> 4-Fumarylacetoacetate + H2O (R01364, EC 3.7.1.2). Catalysed by fumarylacetoacetase: LK03_09745.
  Acrylic acid => Propenoyl-CoA. Acetyl-CoA + Acrylic acid <=> Acetate + Propenoyl-CoA (R05509, EC 2.8.3.12). Catalysed by glutaconate CoA-transferase, subunit A: LK03_01295; glutaconate CoA-transferase, subunit B: LK03_01290.
  Acrylonitrile => Acrylamide. Acrylamide <=> Acrylonitrile + H2O (R05379, EC 4.2.1.84). Catalysed by nitrile hydratase subunit alpha: LK03_13760; nitrile hydratase subunit beta: LK03_13765.
  Acrylamide => Acrylic acid. Acrylic acid + Ammonia <=> Acrylamide + H2O (R05551, EC 3.5.1.4). Catalysed by amidase: LK03_13755, LK03_16060, LK03_17365.
  Phenylacetaldehyde => Phenylacetic acid. Phenylacetaldehyde + NAD+ + H2O <=> Phenylacetic acid + NADH + H+ (R02536, EC 1.2.1.39). Catalysed by phenylacetaldehyde dehydrogenase: LK03_20525, LK03_18105, LK03_16080, LK03_20405.
  Phenylacetonitrile => 2-Phenylacetamide. Phenylacetonitrile + H2O <=> 2-Phenylacetamide (R07854, EC 4.2.1.84). Catalysed by nitrile hydratase subunit alpha: LK03_13760; nitrile hydratase subunit beta: LK03_13765.
  2-Phenylacetamide => Phenylacetic acid. 2-Phenylacetamide + H2O <=> Phenylacetic acid + Ammonia (R02540, EC 3.5.1.4). Catalysed by amidase: LK03_13755, LK03_16060, LK03_17365.

[Compounds on the reference map, across all species]
Fumarate; Acetoacetate; (S)-Lactate; Acrylic acid; Homogentisate; 2-Hydroxy-2,4-pentadienoate; Phenylacetaldehyde; Lactoyl-CoA; Propenoyl-CoA; 4-Maleylacetoacetate; 4-Fumarylacetoacetate; Acrylamide; Acrylonitrile; 2-Phenylacetamide; 3-Hydroxyphenylacetate; 2-Hydroxyphenylacetate; Styrene; Styrene-cis-2,3-dihydrodiol; 3-Vinylcatechol; Phenylacetic acid; 2-Hydroxy-6-oxoocta-2,4,7-trienoate; Phenylacetonitrile; (Z)-Phenylacetaldehyde oxime; (S)-2-Phenyloxirane

[Related pathways]
  Citrate cycle (TCA cycle); Phenylalanine metabolism; Benzoate degradation; Pyruvate metabolism; Propanoate metabolism
